Organism: Jiangella asiatica. Proteins placed by automatic annotation (unreviewed entries).

Other members. Genes: lspA (E1269_29520, A0A4R5CCM5), lspA (E1269_00385, A0A4V2Z4C6)

Pathway: lipoprotein biosynthesis (signal peptide cleavage) (protein modification) in Jiangella asiatica.
